Isoleucine, leucine, valine biosynthesis in Qingshengfaniella alkalisoli LN3S51

Genome GCF_007855645.1 (Alphaproteobacteria); 11 of 11 orthologous groups present.

- IlvA, Threonine deaminase (COG1171; EC 4.3.1.19): FPZ52_RS02790 (WP_146363489.1, 322 aa), FPZ52_RS03795 (WP_146363861.1, 323 aa), FPZ52_RS10785 (WP_146365428.1, 306 aa), FPZ52_RS11015 (WP_146365473.1, 328 aa), FPZ52_RS17295 (WP_146366851.1, 415 aa)
- IlvB, Acetolactate synthase large subunit (COG0028; EC 2.2.1.6): FPZ52_RS03880 (WP_146363893.1, 583 aa), FPZ52_RS05160 (WP_146364347.1, 561 aa), FPZ52_RS14040 (WP_146366243.1, 563 aa), FPZ52_RS14125 (WP_168201370.1, 555 aa)
- IlvH, Acetolactate synthase small subunit (COG0440; EC 2.2.1.6): FPZ52_RS03875 (WP_146363891.1, 187 aa)
- IlvC, Ketol-acid reductoisomerase (COG0059; EC 1.1.1.86): FPZ52_RS05365 (WP_146364422.1, 340 aa)
- IlvD, Dihydroxyacid dehydratase (COG0129; EC 4.2.1.9): FPZ52_RS01910 (WP_146363172.1, 580 aa), FPZ52_RS06810 (WP_146364745.1, 610 aa), FPZ52_RS10025 (WP_146365297.1, 587 aa), FPZ52_RS12585 (WP_146365953.1, 575 aa), FPZ52_RS13910 (WP_146366218.1, 580 aa), FPZ52_RS18095 (WP_146366999.1, 591 aa)
- LeuA, Isopropylmalate synthase (COG0119; EC 2.3.3.13): FPZ52_RS03510 (WP_146363757.1, 551 aa), FPZ52_RS07460 (WP_146364859.1, 292 aa), FPZ52_RS08220 (WP_146364988.1, 525 aa)
- LeuC, 3-isopropylmalate dehydratase large subunit (COG0065; EC 4.2.1.33): FPZ52_RS16365 (WP_146366676.1, 469 aa)
- LeuD, 3-isopropylmalate dehydratase small subunit (COG0066; EC 4.2.1.33): FPZ52_RS16375 (WP_146366678.1, 201 aa)
- IlvE, Branched-chain amino acid aminotransferase (COG0115; EC 2.6.1.42): FPZ52_RS02525 (WP_146363390.1, 283 aa), FPZ52_RS08600 (WP_146365052.1, 288 aa), FPZ52_RS09555 (WP_146365734.1, 196 aa), FPZ52_RS10635 (WP_146365407.1, 289 aa)
- AspB, Alanine aminotransferase (COG0436; EC 2.6.1.2): FPZ52_RS01100 (WP_146362899.1, 393 aa), FPZ52_RS04000 (WP_146363934.1, 384 aa), FPZ52_RS06060 (WP_146364620.1, 395 aa), FPZ52_RS09430 (WP_146365196.1, 400 aa)
- TyrB, Aromatic amino acid transferase (COG1448; EC 2.6.1.57): FPZ52_RS09920 (WP_146365741.1, 394 aa)
